GMP biosynthesis in Saccharothrix tamanrassetensis

Class: Purine metabolism. Proteins placed by automatic annotation (unreviewed entries).

Sub-pathway: GMP from XMP (L-Gln route)
Step 1 of 1: GMP synthase (glutamine-hydrolyzing) (EC 6.3.5.2). Genes: guaA (FHS29_001506, A0A841CGV8)
  XMP + L-glutamine + ATP + H2O = GMP + L-glutamate + AMP + diphosphate + 2 H(+) [RHEA:11680]
